Other glycan degradation - Novibacillus thermophilus
KEGG pathway ntr00511
Organism: Novibacillus thermophilus (Prokaryotes > Bacteria > Bacilli > Novibacillus)
Genes are placed on KEGG's reference pathway by orthology. The organism may not use every step.
Class: Metabolism > Glycan biosynthesis and metabolism

Genes:
* B0W44_09845: glycoside hydrolase family 2 [K01190; EC 3.2.1.23]
* B0W44_10690: beta-galactosidase [K01190; EC 3.2.1.23]
* B0W44_10695: hypothetical protein [K01190; EC 3.2.1.23]
* B0W44_12535: alpha-mannosidase [K01191; EC 3.2.1.24]
* B0W44_16550: hypothetical protein [K23989; EC 3.2.1.96]
